Pathway: Pantothenate and CoA biosynthesis - Labeo rohita (rohu)
KEGG pathway lroh00770
Organism: Labeo rohita (rohu) (Eukaryotes > Animals > Fishes > Cypriniformes)
Derived from the reference map by orthology, which does not show that the pathway is active here.
Class: Metabolism > Metabolism of cofactors and vitamins

Coenzyme A biosynthesis, pantothenate => CoA (module M00120, complete in this genome):
1) Pantothenate => D-4'-Phosphopantothenate. ATP + Pantothenate <=> ADP + D-4'-Phosphopantothenate (R03018, EC 2.7.1.33). Catalysed by type II pantothenate kinase: pank1b (127174231), pank2 (127175605), pank1a (127179869).
2) D-4'-Phosphopantothenate => (R)-4'-Phosphopantothenoyl-L-cysteine. ATP + D-4'-Phosphopantothenate + L-Cysteine <=> AMP + Diphosphate + (R)-4'-Phosphopantothenoyl-L-cysteine (R04230, EC 6.3.2.51). Catalysed by phosphopantothenate---cysteine ligase (ATP): ppcs (127172688).
3) (R)-4'-Phosphopantothenoyl-L-cysteine => Pantetheine 4'-phosphate. (R)-4'-Phosphopantothenoyl-L-cysteine <=> Pantetheine 4'-phosphate + CO2 (R03269, EC 4.1.1.36). Catalysed by phosphopantothenoylcysteine decarboxylase: ppcdc (127180698).
4) Pantetheine 4'-phosphate <=> Dephospho-CoA. ATP + Pantetheine 4'-phosphate <=> Diphosphate + Dephospho-CoA (R03035, EC 2.7.7.3). Catalysed by phosphopantetheine adenylyltransferase / dephospho-CoA kinase: coasy (127155718).
5) Dephospho-CoA => CoA. ATP + Dephospho-CoA <=> ADP + CoA (R00130, EC 2.7.1.24). Catalysed by dephospho-CoA kinase: dcakd (127155921); phosphopantetheine adenylyltransferase / dephospho-CoA kinase: coasy.

Pyrimidine degradation, uracil => beta-alanine, thymine => 3-aminoisobutanoate (module M00046, complete in this genome):
1) Uracil <=> 5,6-Dihydrouracil. 5,6-Dihydrouracil + NADP+ <=> Uracil + NADPH + H+ (R00978, EC 1.3.1.2). Catalysed by dihydropyrimidine dehydrogenase (NADP+): dpyda.1 (127156007), dpydb (127175303).
2) 5,6-Dihydrouracil => 3-Ureidopropionate. 5,6-Dihydrouracil + H2O <=> 3-Ureidopropionate (R02269, EC 3.5.2.2). Catalysed by dihydropyrimidinase: dpys (127178835).
3) 3-Ureidopropionate => beta-Alanine. 3-Ureidopropionate + H2O <=> beta-Alanine + CO2 + Ammonia (R00905, EC 3.5.1.6). Catalysed by beta-ureidopropionase: upb1 (127169646).
4) New starting compound: Thymine => (R)-5,6-Dihydrothymine. (R)-5,6-Dihydrothymine + NADP+ <=> Thymine + NADPH + H+ (R01415, EC 1.3.1.2). Catalysed by dihydropyrimidine dehydrogenase (NADP+): dpyda.1, dpydb.
5) (R)-5,6-Dihydrothymine => (R)-3-Ureidoisobutyrate. (R)-5,6-Dihydrothymine + H2O <=> (R)-3-Ureidoisobutyrate (R03055, EC 3.5.2.2). Catalysed by dihydropyrimidinase: dpys.
6) (R)-3-Ureidoisobutyrate => (R)-3-Amino-2-methylpropanoate. (R)-3-Ureidoisobutyrate + H2O <=> (R)-3-Amino-2-methylpropanoate + CO2 + Ammonia (R04666, EC 3.5.1.6). Catalysed by beta-ureidopropionase: upb1.

Further reactions:
* L-Valine <=> 3-Methyl-2-oxobutanoic acid. L-Valine + 2-Oxoglutarate <=> 3-Methyl-2-oxobutanoic acid + L-Glutamate (R01214, EC 2.6.1.42). Catalysed by branched-chain amino acid aminotransferase: bcat2 (127163171), bcat1 (127164385).
* L-Aspartate => beta-Alanine. L-Aspartate <=> beta-Alanine + CO2 (R00489, EC 4.1.1.11). Catalysed by sulfinoalanine decarboxylase / aspartate 1-decarboxylase: csad (127154657).
* 3-Aminopropanal => beta-Alanine. 3-Aminopropanal + NAD+ + H2O <=> beta-Alanine + NADH + H+ (R00904, EC 1.2.1.3). Catalysed by aldehyde dehydrogenase (NAD+): aldh3a2b (127152989), aldh16a1 (127156516), 127165093, aldh3a2a (127177291), aldh3a1 (127177292).
* Pantetheine 4'-phosphate <=> Dephospho-CoA. Dephospho-CoA + H2O <=> Pantetheine 4'-phosphate + AMP (R03036, EC 3.6.1.9). Catalysed by ectonucleotide pyrophosphatase/phosphodiesterase family member 1/3: 127181568, enpp1 (127183007).
* CoA + Apo-[acyl-carrier protein] => Acyl-carrier protein + Adenosine 3',5'-bisphosphate. CoA + Apo-[acyl-carrier protein] <=> Adenosine 3',5'-bisphosphate + Acyl-carrier protein (R01625, EC 2.7.8.-). Catalysed by 4'-phosphopantetheinyl transferase: aasdhppt (127177752).
* Pantetheine => Pantetheine 4'-phosphate. ATP + Pantetheine <=> ADP + Pantetheine 4'-phosphate (R02971, EC 2.7.1.33). Catalysed by type II pantothenate kinase: pank1b, pank2, pank1a.
* N-((R)-Pantothenoyl)-L-cysteine => (R)-4'-Phosphopantothenoyl-L-cysteine. ATP + N-((R)-Pantothenoyl)-L-cysteine <=> ADP + (R)-4'-Phosphopantothenoyl-L-cysteine (R04391, EC 2.7.1.33). Catalysed by type II pantothenate kinase: pank1b, pank2, pank1a.

Modules complete in this genome:
* Pyrimidine degradation, uracil => beta-alanine, thymine => 3-aminoisobutanoate (M00046)
* Coenzyme A biosynthesis, pantothenate => CoA (M00120)
